N(7)-methylguanine-tRNA biosynthesis in Acinetobacter indicus CIP 110367

Class: tRNA modification. Proteins placed by automatic annotation (unreviewed entries).

Member: tRNA (guanine(46)-N(7))-methyltransferase (EC 2.1.1.33). Genes: trmB (P253_00493, V2UM13)
  guanosine(46) in tRNA + S-adenosyl-L-methionine = N(7)-methylguanosine(46) in tRNA + S-adenosyl-L-homocysteine [RHEA:42708]
